PGSC0003DMG400032257 targets
Solanum tuberosum, PlantRegMap

Method: promoter scan with the factor's binding motif, no further support

Genes with the motif in their promoter (469):
DXS1, PGSC0003DMG400000002, PGSC0003DMG400000042, PGSC0003DMG400000288, PGSC0003DMG400000295, PGSC0003DMG400000571, PGSC0003DMG400000599, PGSC0003DMG400000656, PGSC0003DMG400000791, PGSC0003DMG400000799, PGSC0003DMG400000968, PGSC0003DMG400001119, PGSC0003DMG400001181, PGSC0003DMG400001369, PGSC0003DMG400001456, PGSC0003DMG400001573, PGSC0003DMG400001600, PGSC0003DMG400001736, PGSC0003DMG400001783, PGSC0003DMG400002124, PGSC0003DMG400002134, PGSC0003DMG400002155, PGSC0003DMG400002156, PGSC0003DMG400002243, PGSC0003DMG400002261,
PGSC0003DMG400002309, PGSC0003DMG400002310, PGSC0003DMG400002356, PGSC0003DMG400002512, PGSC0003DMG400002544, PGSC0003DMG400002546, PGSC0003DMG400002598, PGSC0003DMG400002780, PGSC0003DMG400002823, PGSC0003DMG400002879, PGSC0003DMG400002899, PGSC0003DMG400003004, PGSC0003DMG400003120, PGSC0003DMG400003243, PGSC0003DMG400003619, PGSC0003DMG400003678, PGSC0003DMG400003736, PGSC0003DMG400003792, PGSC0003DMG400003885, PGSC0003DMG400003886, PGSC0003DMG400003910, PGSC0003DMG400004069, PGSC0003DMG400004116, PGSC0003DMG400004243, PGSC0003DMG400004257,
PGSC0003DMG400004283, PGSC0003DMG400004577, PGSC0003DMG400004614, PGSC0003DMG400004680, PGSC0003DMG400004847, PGSC0003DMG400004926, PGSC0003DMG400005090, PGSC0003DMG400005110, PGSC0003DMG400005149, PGSC0003DMG400005217, PGSC0003DMG400005307, PGSC0003DMG400005571, PGSC0003DMG400005690, PGSC0003DMG400005716, PGSC0003DMG400005747, PGSC0003DMG400005749, PGSC0003DMG400005815, PGSC0003DMG400006044, PGSC0003DMG400006184, PGSC0003DMG400006376, PGSC0003DMG400006528, PGSC0003DMG400006789, PGSC0003DMG400006810, PGSC0003DMG400006824, PGSC0003DMG400006828,
PGSC0003DMG400006915, PGSC0003DMG400006959, PGSC0003DMG400007137, PGSC0003DMG400007339, PGSC0003DMG400007422, PGSC0003DMG400007706, PGSC0003DMG400007717, PGSC0003DMG400007856, PGSC0003DMG400007985, PGSC0003DMG400008098, PGSC0003DMG400008262, PGSC0003DMG400008382, PGSC0003DMG400008408, PGSC0003DMG400008439, PGSC0003DMG400008441, PGSC0003DMG400008487, PGSC0003DMG400008600, PGSC0003DMG400008740, PGSC0003DMG400008844, PGSC0003DMG400008866, PGSC0003DMG400008878, PGSC0003DMG400008905, PGSC0003DMG400009154, PGSC0003DMG400009191, PGSC0003DMG400009387,
PGSC0003DMG400009393, PGSC0003DMG400009440, PGSC0003DMG400010025, PGSC0003DMG400010202, PGSC0003DMG400010203, PGSC0003DMG400010228, PGSC0003DMG400010352, PGSC0003DMG400010416, PGSC0003DMG400010426, PGSC0003DMG400010750, PGSC0003DMG400010820, PGSC0003DMG400010929, PGSC0003DMG400010992, PGSC0003DMG400011185, PGSC0003DMG400011225, PGSC0003DMG400011251, PGSC0003DMG400011330, PGSC0003DMG400011494, PGSC0003DMG400011632, PGSC0003DMG400011848, PGSC0003DMG400011907, PGSC0003DMG400011929, PGSC0003DMG400012013, PGSC0003DMG400012188, PGSC0003DMG400012320,
PGSC0003DMG400012416, PGSC0003DMG400012483, PGSC0003DMG400012741, PGSC0003DMG400012743, PGSC0003DMG400012781, PGSC0003DMG400012815, PGSC0003DMG400012948, PGSC0003DMG400013092, PGSC0003DMG400013144, PGSC0003DMG400013338, PGSC0003DMG400013482, PGSC0003DMG400013585, PGSC0003DMG400013680, PGSC0003DMG400013774, PGSC0003DMG400013779, PGSC0003DMG400014269, PGSC0003DMG400014315, PGSC0003DMG400014556, PGSC0003DMG400014592, PGSC0003DMG400014618, PGSC0003DMG400014628, PGSC0003DMG400014642, PGSC0003DMG400014654, PGSC0003DMG400014771, PGSC0003DMG400014773,
PGSC0003DMG400014824, PGSC0003DMG400014847, PGSC0003DMG400014977, PGSC0003DMG400015007, PGSC0003DMG400015017, PGSC0003DMG400015114, PGSC0003DMG400015192, PGSC0003DMG400015199, PGSC0003DMG400015499, PGSC0003DMG400015640, PGSC0003DMG400015685, PGSC0003DMG400015815, PGSC0003DMG400015887, PGSC0003DMG400015971, PGSC0003DMG400016000, PGSC0003DMG400016219, PGSC0003DMG400016400, PGSC0003DMG400016415, PGSC0003DMG400016435, PGSC0003DMG400016457, PGSC0003DMG400016530, PGSC0003DMG400016537, PGSC0003DMG400016544, PGSC0003DMG400016932, PGSC0003DMG400016954,
PGSC0003DMG400017181, PGSC0003DMG400017222, PGSC0003DMG400017517, PGSC0003DMG400017649, PGSC0003DMG400017661, PGSC0003DMG400017680, PGSC0003DMG400017716, PGSC0003DMG400017726, PGSC0003DMG400017728, PGSC0003DMG400017768, PGSC0003DMG400017931, PGSC0003DMG400018371, PGSC0003DMG400018529, PGSC0003DMG400018669, PGSC0003DMG400018671, PGSC0003DMG400018681, PGSC0003DMG400018820, PGSC0003DMG400018994, PGSC0003DMG400019190, PGSC0003DMG400019235, PGSC0003DMG400019414, PGSC0003DMG400019628, PGSC0003DMG400019726, PGSC0003DMG400019834, PGSC0003DMG400019912,
PGSC0003DMG400019926, PGSC0003DMG400020061, PGSC0003DMG400020291, PGSC0003DMG400020312, PGSC0003DMG400020564, PGSC0003DMG400020601, PGSC0003DMG400020626, PGSC0003DMG400020679, PGSC0003DMG400021008, PGSC0003DMG400021075, PGSC0003DMG400021101, PGSC0003DMG400021184, PGSC0003DMG400021194, PGSC0003DMG400021596, PGSC0003DMG400021688, PGSC0003DMG400021818, PGSC0003DMG400021832, PGSC0003DMG400021952, PGSC0003DMG400022038, PGSC0003DMG400022147, PGSC0003DMG400022311, PGSC0003DMG400022313, PGSC0003DMG400022388, PGSC0003DMG400022413, PGSC0003DMG400022478,
PGSC0003DMG400022504, PGSC0003DMG400022648, PGSC0003DMG400022695, PGSC0003DMG400022706, PGSC0003DMG400022742, PGSC0003DMG400022749, PGSC0003DMG400022873, PGSC0003DMG400023224, PGSC0003DMG400023430, PGSC0003DMG400023434, PGSC0003DMG400023449, PGSC0003DMG400023465, PGSC0003DMG400023798, PGSC0003DMG400023807, PGSC0003DMG400023962, PGSC0003DMG400024068, PGSC0003DMG400024145, PGSC0003DMG400024191, PGSC0003DMG400024295, PGSC0003DMG400024629, PGSC0003DMG400024699, PGSC0003DMG400024890, PGSC0003DMG400025053, PGSC0003DMG400025160, PGSC0003DMG400025172,
PGSC0003DMG400025196, PGSC0003DMG400025317, PGSC0003DMG400025527, PGSC0003DMG400025593, PGSC0003DMG400025700, PGSC0003DMG400025706, PGSC0003DMG400025707, PGSC0003DMG400025760, PGSC0003DMG400025874, PGSC0003DMG400025968, PGSC0003DMG400026083, PGSC0003DMG400026134, PGSC0003DMG400026188, PGSC0003DMG400026195, PGSC0003DMG400026216, PGSC0003DMG400026291, PGSC0003DMG400026371, PGSC0003DMG400026428, PGSC0003DMG400026558, PGSC0003DMG400026607, PGSC0003DMG400026643, PGSC0003DMG400026649, PGSC0003DMG400026653, PGSC0003DMG400026788, PGSC0003DMG400026987,
PGSC0003DMG400027012, PGSC0003DMG400027075, PGSC0003DMG400027115, PGSC0003DMG400027164, PGSC0003DMG400027174, PGSC0003DMG400027176, PGSC0003DMG400027181, PGSC0003DMG400027311, PGSC0003DMG400027380, PGSC0003DMG400027403, PGSC0003DMG400027425, PGSC0003DMG400027436, PGSC0003DMG400027510, PGSC0003DMG400027677, PGSC0003DMG400027741, PGSC0003DMG400027797, PGSC0003DMG400027920, PGSC0003DMG400027997, PGSC0003DMG400028165, PGSC0003DMG400028225, PGSC0003DMG400028267, PGSC0003DMG400028304, PGSC0003DMG400028354, PGSC0003DMG400028366, PGSC0003DMG400028376,
PGSC0003DMG400028396, PGSC0003DMG400028635, PGSC0003DMG400028694, PGSC0003DMG400028806, PGSC0003DMG400028852, PGSC0003DMG400029179, PGSC0003DMG400029281, PGSC0003DMG400029384, PGSC0003DMG400029481, PGSC0003DMG400029520, PGSC0003DMG400029583, PGSC0003DMG400029656, PGSC0003DMG400029679, PGSC0003DMG400029773, PGSC0003DMG400029774, PGSC0003DMG400029791, PGSC0003DMG400029814, PGSC0003DMG400029875, PGSC0003DMG400030349, PGSC0003DMG400030400, PGSC0003DMG400030426, PGSC0003DMG400030472, PGSC0003DMG400030573, PGSC0003DMG400030594, PGSC0003DMG400030774,
PGSC0003DMG400030833, PGSC0003DMG400030911, PGSC0003DMG400031049, PGSC0003DMG400031079, PGSC0003DMG400031149, PGSC0003DMG400031189, PGSC0003DMG400031345, PGSC0003DMG400031485, PGSC0003DMG400031486, PGSC0003DMG400031748, PGSC0003DMG400031833, PGSC0003DMG400031850, PGSC0003DMG400031861, PGSC0003DMG400032147, PGSC0003DMG400032800, PGSC0003DMG400032821, PGSC0003DMG400033632, PGSC0003DMG400034351, PGSC0003DMG400034361, PGSC0003DMG400034369, PGSC0003DMG400034476, PGSC0003DMG400034503, PGSC0003DMG400034693, PGSC0003DMG400034772, PGSC0003DMG400034898,
PGSC0003DMG400035069, PGSC0003DMG400035087, PGSC0003DMG400035141, PGSC0003DMG400035158, PGSC0003DMG400035160, PGSC0003DMG400035192, PGSC0003DMG400035482, PGSC0003DMG400035582, PGSC0003DMG400035723, PGSC0003DMG400035739, PGSC0003DMG400035793, PGSC0003DMG400035829, PGSC0003DMG400036077, PGSC0003DMG400036313, PGSC0003DMG400036522, PGSC0003DMG400036545, PGSC0003DMG400036632, PGSC0003DMG400036775, PGSC0003DMG400037049, PGSC0003DMG400037166, PGSC0003DMG400037272, PGSC0003DMG400037283, PGSC0003DMG400037501, PGSC0003DMG400037537, PGSC0003DMG400038007,
PGSC0003DMG400038038, PGSC0003DMG400038157, PGSC0003DMG400038209, PGSC0003DMG400038255, PGSC0003DMG400038603, PGSC0003DMG400038659, PGSC0003DMG400038720, PGSC0003DMG400038771, PGSC0003DMG400038955, PGSC0003DMG400038998, PGSC0003DMG400039000, PGSC0003DMG400039080, PGSC0003DMG400039116, PGSC0003DMG400039174, PGSC0003DMG400039188, PGSC0003DMG400039532, PGSC0003DMG400039769, PGSC0003DMG400040107, PGSC0003DMG400040233, PGSC0003DMG400040390, PGSC0003DMG400040464, PGSC0003DMG400040504, PGSC0003DMG400040648, PGSC0003DMG400040974, PGSC0003DMG400040975,
PGSC0003DMG400041009, PGSC0003DMG400041248, PGSC0003DMG400041326, PGSC0003DMG400041411, PGSC0003DMG400041497, PGSC0003DMG400041499, PGSC0003DMG400041569, PGSC0003DMG400041586, PGSC0003DMG400042239, PGSC0003DMG400042487, PGSC0003DMG400042597, PGSC0003DMG400043018, PGSC0003DMG400043035, PGSC0003DMG400043176, PGSC0003DMG400043213, PGSC0003DMG400043236, PGSC0003DMG400043370, PGSC0003DMG400043648, PGSC0003DMG400043674, PGSC0003DMG400044188, PGSC0003DMG400044285, PGSC0003DMG400044791, PGSC0003DMG400045010, PGSC0003DMG400045171, PGSC0003DMG400045212,
PGSC0003DMG400045289, PGSC0003DMG400046193, PGSC0003DMG400046224, PGSC0003DMG400046322, PGSC0003DMG400046490, PGSC0003DMG400046617, PGSC0003DMG400046817, PGSC0003DMG400047143, PGSC0003DMG400047235, PGSC0003DMG401000287, PGSC0003DMG401000346, PGSC0003DMG401002121, PGSC0003DMG401002640, PGSC0003DMG401002685, PGSC0003DMG401008361, PGSC0003DMG401009344, PGSC0003DMG401010026, PGSC0003DMG401010657, PGSC0003DMG401011647, PGSC0003DMG401015686, PGSC0003DMG401015891, PGSC0003DMG401018519, PGSC0003DMG401019311, PGSC0003DMG401021419, PGSC0003DMG401022041,
PGSC0003DMG401022167, PGSC0003DMG401028232, PGSC0003DMG401029444, PGSC0003DMG401030070, PGSC0003DMG401031176, PGSC0003DMG401032143, PGSC0003DMG402004867, PGSC0003DMG402005606, PGSC0003DMG402007356, PGSC0003DMG402009392, PGSC0003DMG402010673, PGSC0003DMG402013687, PGSC0003DMG402017380, PGSC0003DMG402017729, PGSC0003DMG402026622, PGSC0003DMG402027033, PGSC0003DMG402027324, PGSC0003DMG402028027, PGSC0003DMG404006439
